Pathway: Ubiquitin mediated proteolysis - Procambarus clarkii (red swamp crayfish)
KEGG pathway pcla04120
Organism: Procambarus clarkii (red swamp crayfish) (Eukaryotes > Animals > other Arthropods > Crustaceans)
The steps and any description are KEGG's general ones. This genome's genes are matched to them by orthology.
Class: Genetic Information Processing > Folding, sorting and degradation

[Genes]
* 123745589: ubiquitin-conjugating enzyme E2 R [K02207; EC 2.3.2.23]
* 123749349: ubiquitin-large subunit ribosomal protein L40e [K02927]
* RpL40 (123765883): ubiquitin-large subunit ribosomal protein L40e [K02927]
* 123768217: S-phase kinase-associated protein 1 [K03094]
* 123761643: TNF receptor-associated factor 6 isoform X1 [K03175; EC 2.3.2.27]
* 123760050: LOW QUALITY PROTEIN: ubiquitin-like modifier-activating enzyme 1 [K03178; EC 6.2.1.45]
* Cul1 (123774063): cullin 1 [K03347]
* shtd (123757855): anaphase-promoting complex subunit 1 [K03348]
* mr (123755878): anaphase-promoting complex subunit 2 [K03349]
* Cdc27 (123758337): cell division cycle protein 27 homolog isoform X1 [K03350]
* APC4 (123775206): anaphase-promoting complex subunit 4 [K03351]
* ida (123773770): anaphase-promoting complex subunit 5 [K03352]
* Cdc16 (123764828): cell division cycle protein 16 homolog [K03353]
* APC7 (123763282): anaphase-promoting complex subunit 7 [K03354]
* 123762620: anaphase-promoting complex subunit 8 [K03355]
* APC10 (123768935): anaphase-promoting complex subunit 10 [K03357]
* slmb (123755036): F-box and WD-40 domain protein 1/11 [K03362]
* fzy (123758610): cell division cycle 20, cofactor of APC complex [K03363]
* Roc1a (123756750): E3 ubiquitin-protein ligase RBX1 [K03868; EC 2.3.2.32]
* Cul3 (123772160): cullin 3 [K03869]
* Cul2 (123767681): cullin 2 [K03870]
* 123767692: elongin-C [K03872]
* EloB (123745022): elongin-B [K03873]
* Skp2 (123768744): F-box and leucine-rich repeat protein 1 (S-phase kinase-associated protein 2) [K03875]
* 123775270: mitogen-activated protein kinase kinase kinase 1-like [K04416; EC 2.7.11.25]
* 123765542: E3 ubiquitin-protein ligase SIAH1 [K04506; EC 2.3.2.27]
* 123772435: ubiquitin-conjugating enzyme E2 L3 [K04552; EC 2.3.2.23]
* 123745674: ubiquitin-conjugating enzyme E2 J2 [K04554; EC 2.3.2.23]
* Ubc7 (123758829): ubiquitin-conjugating enzyme E2 G2 [K04555; EC 2.3.2.23]
* park (123765291): E3 ubiquitin-protein ligase parkin [K04556; EC 2.3.2.31]
* Ubc4 (123765448): ubiquitin-conjugating enzyme (huntingtin interacting protein 2) [K04649; EC 2.3.2.23]
* Smurf (123760376): E3 ubiquitin-protein ligase SMURF2 isoform X1 [K04678; EC 2.3.2.26]
* 123767541: E3 SUMO-protein ligase PIAS1 [K04706; EC 2.3.2.-]
* Cbl (123754040): uncharacterized protein Cbl isoform X1 [K04707; EC 2.3.2.27]
* 138366543: inhibitor of apoptosis protein-like [K04725; EC 2.3.2.27]
* 138367276: baculoviral IAP repeat-containing protein 8-like [K04725; EC 2.3.2.27]
* 138370725: baculoviral IAP repeat-containing protein 8-like [K04725; EC 2.3.2.27]
* Su(dx) (123765049): E3 ubiquitin-protein ligase wwp-1 isoform X1 [K05633; EC 2.3.2.26]
* 123746700: E3 ubiquitin-protein ligase Mdm2 isoform X1 [K06643; EC 2.3.2.27]
* vih (123767657): ubiquitin-conjugating enzyme E2 C [K06688; EC 2.3.2.23]
* 123745417: ubiquitin-conjugating enzyme E2 D [K06689; EC 2.3.2.23]
* RhoBTB (123767728): Rho-related BTB domain-containing protein 1/2 [K07868]
* 123749989: ubiquitin B/C [K08770]
* Ubi-p63E (123749992): ubiquitin B/C [K08770]
* STUB1 (123745574): E3 ubiquitin-protein ligase CHIP isoform X1 [K09561; EC 2.3.2.27]
* 123767618: DNA damage-binding protein 2 [K10140]
* 123756709: E3 ubiquitin-protein ligase RFWD2 [K10143; EC 2.3.2.27]
* Rchy1 (123770356): RING finger and CHY zinc finger domain-containing protein 1 [K10144; EC 2.3.2.27]
* 123747434: F-box/WD repeat-containing protein 7 [K10260]
* 123753737: F-box/WD repeat-containing protein 7-like isoform X1 [K10260]
* 123767622: kelch-like protein 19 [K10456]
* 123774887: DNA excision repair protein ERCC-8 [K10570]
* abo (123762311): de-etiolated-1 [K10571]
* Ubc6 (123745640): ubiquitin-conjugating enzyme E2 A [K10573; EC 2.3.2.23]
* Ube2g1 (123766188): ubiquitin-conjugating enzyme E2 G1 [K10575; EC 2.3.2.23]
* UbcE2H (123772660): ubiquitin-conjugating enzyme E2 H [K10576; EC 2.3.2.23]
* lwr (123773689): ubiquitin-conjugating enzyme E2 I [K10577]
* 123766777: ubiquitin-conjugating enzyme E2 J1 [K10578; EC 2.3.2.23]
* UbcE2M (123770674): ubiquitin-conjugating enzyme E2 M [K10579; EC 2.3.2.34]
* ben (123746881): ubiquitin-conjugating enzyme E2 N [K10580; EC 2.3.2.23]
* 123760630: ubiquitin-conjugating enzyme E2 O [K10581; EC 2.3.2.24]
* 123744997: ubiquitin-conjugating enzyme E2 S [K10583; EC 2.3.2.23]
* 123759306: ubiquitin-conjugating enzyme E2 Z [K10585; EC 2.3.2.23]
* Bruce (123770038): baculoviral IAP repeat-containing protein 6-like [K10586; EC 2.3.2.23]
* Ube3a (123764472): ubiquitin-protein ligase E3 A [K10587; EC 2.3.2.26]
* 123767073: ubiquitin-protein ligase E3 B [K10588; EC 2.3.2.26]
* 123759637: ubiquitin-protein ligase E3 C [K10589; EC 2.3.2.26]
* 123757974: E3 ubiquitin-protein ligase TRIP12 [K10590; EC 2.3.2.26]
* Nedd4 (123768726): E3 ubiquitin-protein ligase Nedd-4 isoform X1 [K10591; EC 2.3.2.26]
* HUWE1 (123769816): E3 ubiquitin-protein ligase HUWE1 [K10592; EC 2.3.2.26]
* hyd (123767068): E3 ubiquitin-protein ligase EDD1 [K10593; EC 2.3.2.26]
* HERC2 (123763559): E3 ubiquitin-protein ligase HERC2 [K10595; EC 2.3.2.26]
* Ube4A (123775045): ubiquitin conjugation factor E4 A [K10596; EC 2.3.2.27]
* Ube4B (123762625): ubiquitin conjugation factor E4 B [K10597; EC 2.3.2.27]
* 123746706: RING-type E3 ubiquitin-protein ligase PPIL2 [K10598; EC 5.2.1.8]
* Prp19 (123747294): pre-mRNA-processing factor 19-like [K10599; EC 2.3.2.27]
* sip3 (123758105): E3 ubiquitin-protein ligase synoviolin [K10601; EC 2.3.2.27]
* 123771312: uncharacterized protein LOC123771312 [K10605; EC 2.3.2.27]
* 123770304: uncharacterized protein LOC123770304 [K10607; EC 2.3.2.27]
* 123758776: tripartite motif-containing protein 37 [K10608; EC 2.3.2.27]
* Cul4 (123746353): cullin 4 [K10609]
* pic (123753933): DNA damage-binding protein 1 [K10610]
* Roc2 (123754353): RING-box protein 2 [K10611]
* Cul5 (123758305): cullin 5 [K10612]
* 123759460: E3 ubiquitin-protein ligase HERC4 [K10615; EC 2.3.2.26]
* Aos1 (123757938): ubiquitin-like 1-activating enzyme E1 A [K10684; EC 6.2.1.45]
* Uba2 (123764476): ubiquitin-like 1-activating enzyme E1 B [K10685; EC 6.2.1.45]
* Uba3 (123769946): NEDD8-activating enzyme E1 [K10686; EC 6.2.1.64]
* 123759084: ubiquitin-conjugating enzyme E2 F [K10687; EC 2.3.2.34]
* 123775330: ubiquitin-conjugating enzyme E2 W [K10688; EC 2.3.2.23, 2.3.2.25]
* 123756364: anaphase-promoting complex subunit 13 [K12456]
* 123748682: baculoviral IAP repeat-containing protein 7-like [K16060]
* 123748687: baculoviral IAP repeat-containing protein 7-A-like [K16060]
* 123766875: death-associated inhibitor of apoptosis 2 [K16060]
* 138362348: baculoviral IAP repeat-containing protein 7-like [K16060]
* 138362408: baculoviral IAP repeat-containing protein 7-B-like [K16060]
* 138363571: baculoviral IAP repeat-containing protein 7-like [K16060]
* 138371006: baculoviral IAP repeat-containing protein 7-like [K16060]
* 123748227: baculoviral IAP repeat-containing protein 8-like [K16061]
* 123749276: baculoviral IAP repeat-containing protein 8-like [K16061]
* 123749792: death-associated inhibitor of apoptosis 2-like [K16061]
* 123750462: baculoviral IAP repeat-containing protein 7-like [K16061]
* 123751956: baculoviral IAP repeat-containing protein 2-like [K16061]
* 123752738: baculoviral IAP repeat-containing protein 8-like [K16061]
* 123753052: death-associated inhibitor of apoptosis 1-like [K16061]
* 123753326: baculoviral IAP repeat-containing protein 8-like [K16061]
* 123753546: uncharacterized protein [K16061]
* 123757415: baculoviral IAP repeat-containing protein 8-like [K16061]
* 123765932: baculoviral IAP repeat-containing protein 8-like [K16061]
* 123767413: baculoviral IAP repeat-containing protein 8-like [K16061]
* 123768719: putative inhibitor of apoptosis isoform X1 [K16061]
* 123768754: baculoviral IAP repeat-containing protein 7 [K16061]
* 123772813: uncharacterized protein [K16061]
* 138351184: baculoviral IAP repeat-containing protein 8-like [K16061]
* 138352811: baculoviral IAP repeat-containing protein 8-like [K16061]
* 138353648: LOW QUALITY PROTEIN: baculoviral IAP repeat-containing protein 2-like [K16061]
* 138354115: baculoviral IAP repeat-containing protein 8-like [K16061]
* 138354237: baculoviral IAP repeat-containing protein 8-like [K16061]
* 138354446: baculoviral IAP repeat-containing protein 8-like [K16061]
* 138355121: death-associated inhibitor of apoptosis 2-like [K16061]
* 138355695: baculoviral IAP repeat-containing protein 8-like [K16061]
* 138357432: death-associated inhibitor of apoptosis 2-like [K16061]
* 138358057: baculoviral IAP repeat-containing protein 8-like [K16061]
* 138360846: uncharacterized protein [K16061]
* 138361262: baculoviral IAP repeat-containing protein 8-like [K16061]
* 138362291: death-associated inhibitor of apoptosis 2-like [K16061]
* 138362370: death-associated inhibitor of apoptosis 1-like [K16061]
* 138363575: baculoviral IAP repeat-containing protein 7-like [K16061]
* 138367007: uncharacterized protein [K16061]
* 138368476: baculoviral IAP repeat-containing protein 7-like [K16061]
* 138370880: baculoviral IAP repeat-containing protein 8-like [K16061]
* 138371907: baculoviral IAP repeat-containing protein 8-like [K16061]
* 123768175: E3 SUMO-protein ligase PIAS3 [K16064; EC 2.3.2.-]
* 123760106: anaphase-promoting complex subunit 15 [K25228]
